Lysine biosynthesis in Saccharibacillus brassicae
Subsystem of 2583377.4 (emmamglass/ProbioticsAndWomensHealth), a genome-scale metabolic model of Saccharibacillus brassicae. It holds 15 reactions and 30 genes.
The model file names no subsystems; reactions are grouped by the subsystem or pathway that their identifiers have in BiGG, VMH, KEGG or MetaCyc, so a group may be only a fragment of its pathway.
Identifiers like sgg:SGGBAA2069_c18030 are KEGG genes, often of other species, which seem to stand in for this genome's matching genes.

reaction | equation | compartment | EC | gene rule | PMID
rxn01973_c: N-Succinyl-LL-2,6-diaminoheptanedioate amidohydrolase | N-Succinyl-L-2,6-diaminopimelate + H2O ⇌ Succinate + LL-2,6-Diaminopimelate | cytosol | 3.5.1.18 | sgg:SGGBAA2069_c18030 or saca:FFV09_18750 | -
rxn24414_c: Ll-Dap Aminotransferase | LL-2,6-Diaminopimelate + 2-Oxoglutarate → tetrahydrodipicolinate + H2O + L-Glutamate + H+ | cytosol | 2.6.1.83 | pvo:PVOR_19674 or saca:FFV09_02715 | -
rxn03087_c: N-Succinyl-L-2,6-Diaminoheptanedioate:2-Oxoglutarate Amino-Transferase | N-Succinyl-L-2,6-diaminopimelate + 2-Oxoglutarate ⇌ N-Succinyl-L-2-amino-6-oxopimelate + L-Glutamate | cytosol | 2.6.1.17 | saca:FFV09_13600 or saca:FFV09_08200 | -
rxn03086_c: Acetyl-L,L-diaminopimelate aminotransferase | N-acetyl-LL-2,6-diaminopimelate + 2-Oxoglutarate ⇌ L-2-Acetamido-6-oxopimelate + L-Glutamate | cytosol | 2.6.1.- | pnp:IJ22_10070 | -
rxn17384_c: 2-Aminoadipic Aminotransferase | L-2-Aminoadipate + 2-Oxoglutarate ⇌ 2-Oxoadipate + L-Glutamate | cytosol | 2.6.1.39 | aar:Acear_1500 or hhl:Halha_1641 or dai:Desaci_2415 or dor:Desor_4581 or sti:Sthe_2225 or kbs:EPA93_25850 or dgi:Desgi_0526 | -
rxn03030_c: Acetyl-CoA:L-2,3,4,5-tetrahydrodipicolinate N2-acetyltransferase | H2O + Acetyl-CoA + tetrahydrodipicolinate ⇌ L-2-Acetamido-6-oxopimelate + CoA | cytosol | 2.3.1.89 | fsy:FsymDg_1057 | -
rxn27816_c: (S)-2,3,4,5-tetrahydropyridine-2,6-dicarboxylate:NAD(P)+ oxidoreductase | NAD + tetrahydrodipicolinate ⇌ Dihydrodipicolinate + NADH + H+ | cytosol | 1.3.1.26 | saca:FFV09_00630 | -
rxn27815_c: (S)-2,3,4,5-tetrahydropyridine-2,6-dicarboxylate:NAD(P)+ oxidoreductase | NADP + tetrahydrodipicolinate ⇌ NADPH + H+ + Dihydrodipicolinate | cytosol | 1.3.1.26 | saca:FFV09_00630 | -
rxn27789_c: DAPE | LL-2,6-Diaminopimelate ⇌ meso-2,6-Diaminopimelate | cytosol | 5.1.1.7 | azo:azo0594 or saca:FFV09_01985 | -
rxn27788_c: DAP-decarboxylase | meso-2,6-Diaminopimelate + H+ → L-Lysine + CO2 | cytosol | 4.1.1.20 | mdn:JT25_023180 or saca:FFV09_01030 | -
rxn00510_c: N6-(L-1,3-Dicarboxypropyl)-L-Lysine:Nad+ Oxidoreductase (L-Lysine-Forming) | Saccharopine + H2O + NAD ⇌ NADH + 2-Oxoglutarate + L-Lysine + H+ | cytosol | 1.5.1.7 | saca:FFV09_13090 | -
rxn01991_c: meso-2,6-diaminoheptanedioate:NADP+ oxidoreductase (deaminating) | H2O + NADP + meso-2,6-Diaminopimelate ⇌ L-2-Amino-6-oxopimelate + NADPH + NH3 + H+ | cytosol | 1.4.1.16 | saca:FFV09_04320 | -
rxn02011_c: Udp-N-Acetylmuramoyl-L-Alanyl-D-Glutamate:(L)-Meso-2,6-Diaminoheptanedioate Gamma-Ligase (Adp-Forming) | ATP + meso-2,6-Diaminopimelate + UDP-N-acetylmuramoyl-L-alanyl-D-glutamate → UDP-N-acetylmuramoyl-L-alanyl-D-gamma-glutamyl-meso-2-6-diaminopimelate + ADP + Phosphate + H+ | cytosol | 6.3.2.13 | saca:FFV09_02800 | -
rxn13914_c: UDP-N-acetylmuramoyl-L-alanyl-D-glutamyl-meso-2,6-diaminopimeloyl-D-alanyl-D-alanine synthetase | Ala-Ala + UDP-N-acetylmuramoyl-L-alanyl-D-gamma-glutamyl-meso-2-6-diaminopimelate + ATP ⇌ ADP + Phosphate + H+ + UDP-N-acetylmuramoyl-L-alanyl-D-glutamyl-6-carboxy-L-lysyl-D-alanyl- D-alanine | cytosol | 6.3.2.10, 6.3.2.15 | hmo:HM1_1592 or slac:SKTS_14590 or dsf:UWK_01734 or halk:CUU95_12670 or saca:FFV09_02795 or spos:DV702_09960 or lyz:DCE79_09165 | -
rxn01972_c: N6-Acetyl-LL-2,6-diaminoheptanedioate amidohydrolase | N-acetyl-LL-2,6-diaminopimelate + H2O ⇌ LL-2,6-Diaminopimelate + Acetate | cytosol | 3.5.1.47 | - | -